Pathway: Amoebiasis - Oryctolagus cuniculus (rabbit)
KEGG pathway ocu05146
Organism: Oryctolagus cuniculus (rabbit) (Eukaryotes > Animals > Mammals > Lagomorpha)
The steps and any description are KEGG's general ones. This genome's genes are matched to them by orthology.
Class: Human Diseases > Infectious disease: parasitic

Entamoeba histolytica, an extracellular protozoan parasite is a human pathogen that invades the intestinal epithelium. Infection occurs on ingestion of contaminated water and food. The pathogenesis of amoebiasis begins with parasite attachment and disruption of the intestinal mucus layer, followed by apoptosis of host epithelial cells. Intestinal tissue destruction causes severe dysentery and ulcerations in amoebic colitis. Several amoebic proteins such as lectins, cysteine proteineases, and amoebapores are associated with the invasion process. The parasite can cause extraintestinal infection like amoebic liver abscess by evading immune response.

Interactions and regulation (reference wiring, genes placed by orthology):
  Key: -> activation, -| inhibition, => induced expression, =| repressed expression, --- binding, -+- dissociation, ..> indirect effect, -/- lost interaction, ... state change.
  HSPB1 -| NFKB1/RELA (indirect effect)
  GNAQ/GNA14/GNA15 -> PLCB1 group (PLCB1, PLCB2, PLCB4, PLCB3) (indirect effect)
  PLCB1 group -> PRKCA/PRKCB/PRKCG via Diacylglycerol
  GNAS/GNAL/100346323 [GNAS] -> 103347035 [ADCY1] (indirect effect)
  IL1B -> IL1R1/IL1R2
  IL1R1/IL1R2 -> NFKB1/RELA (indirect effect)
  the complex of CD14 + TLR2/TLR4 -> NFKB1/RELA (indirect effect)
  ITGB2/ITGAM -> PIK3R3 group (PIK3R3, PIK3R1, PIK3CA, PIK3CB, PIK3CD)
  PIK3R3 group -> Hydrogen peroxide (indirect effect)
  PRDX1/100350232 [PRDX1] -| Hydrogen peroxide

Genes:
  PIK3CA (100337822): phosphatidylinositol-4,5-bisphosphate 3-kinase catalytic subunit alpha [K00922; EC 2.7.1.153]
  PIK3CB (100345181): phosphatidylinositol-4,5-bisphosphate 3-kinase catalytic subunit beta [K00922; EC 2.7.1.153]
  PIK3CD (100348663): phosphatidylinositol-4,5-bisphosphate 3-kinase catalytic subunit delta [K00922; EC 2.7.1.153]
  ARG1 (100008814): arginase 1 [K01476; EC 3.5.3.1]
  ARG2 (100008967): arginase 2 [K01476; EC 3.5.3.1]
  CASP3 (100008840): caspase 3 [K02187; EC 3.4.22.56]
  NFKB1 (100349426): nuclear factor kappa [K02580]
  PIK3R3 (100345250): phosphatidylinositol 3-kinase regulatory subunit gamma [K02649]
  PIK3R1 (100357841): phosphoinositide-3-kinase regulatory subunit 1 [K02649]
  PRKCA (100037720): protein kinase [K02677; EC 2.7.11.13]
  TNF (100009088): tumor necrosis factor [K03156]
  C8A (100009076): complement component C8 alpha chain precursor [K03997]
  C8B (100009385): complement component C8 beta chain precursor [K03998]
  C9 (100009197): complement component C9 precursor [K04000]
  PRKACA (100008815): protein kinase cAMP-activated catalytic subunit alpha [K04345; EC 2.7.11.11]
  PRKACB (100342212): protein kinase cAMP-activated catalytic subunit beta [K04345; EC 2.7.11.11]
  IL1R1 (100352905): interleukin 1 receptor type 1 [K04386]
  IL1R2 (100344048): interleukin-1 receptor type 2 isoform X1 [K04387]
  CD14 (100008983): CD14 molecule [K04391]
  HSPB1 (100354523): heat shock protein family [K04455]
  HSPB1 (127488490): heat shock protein beta-1 [K04455]
  IL1B (100008990): interleukin 1 beta [K04519]
  GNAS (100008904): GNAS complex locus [K04632]
  100346323: neuroendocrine secretory protein 55-like [K04632]
  GNAL (100348829): G protein subunit alpha L [K04633]
  GNAQ (100340719): guanine nucleotide-binding protein G(q) subunit alpha [K04634]
  GNA14 (100348365): G protein subunit alpha 14 [K04636]
  GNA15 (100009469): guanine nucleotide binding protein (G protein), alpha 15 (Gq class) [K04637]
  IFNG (100008602): interferon gamma [K04687]
  RELA (127485184): transcription factor p65 isoform X1 [K04735]
  IL6 (100008733): interleukin 6 [K05405]
  IL12A (100349007): interleukin 12A [K05406]
  IL12B (100354852): interleukin 12B [K05425]
  CSF2 (100328720): colony stimulating factor 2 [K05427]
  IL10 (100008701): interleukin 10 [K05443]
  GRO-G (100009192): GRO gamma protein [K05505]
  GRO-A (100009245): GRO [K05505]
  GRO-B (100328583): GRO beta protein [K05505]
  100354804: C-X-C motif chemokine 1/2/3 [K05505]
  LAMC1 (100351387): laminin subunit gamma-1 [K05635]
  LAMB1 (100358679): laminin subunit beta 1 [K05636]
  LAMA2 (100350500): laminin subunit alpha 2 [K05637]
  LAMA1 (100357482): laminin subunit alpha 1 [K05637]
  ACTN1 (100341378): alpha-actinin-1 isoform X1 [K05699]
  ACTN4 (100351066): alpha-actinin-4 isoform X1 [K05699]
  VCL (100357160): vinculin [K05700]
  FN1 (100328589): fibronectin 1 [K05717]
  PTK2 (100347455): protein tyrosine kinase 2 [K05725; EC 2.7.10.2]
  PLCB1 (100341512): phospholipase [K05858; EC 3.1.4.11]
  PLCB2 (100348672): phospholipase [K05858; EC 3.1.4.11]
  PLCB4 (100350395): phospholipase [K05858; EC 3.1.4.11]
  PLCB3 (103347536): 1-phosphatidylinositol 4,5-bisphosphate phosphodiesterase beta-3 [K05858; EC 3.1.4.11]
  COL1A2 (100008997): collagen type I alpha 2 chain [K06236]
  COL1A1 (100347598): collagen type I alpha 1 chain [K06236]
  103351483: collagen alpha-2(I) chain-like [K06236]
  COL4A6 (100338437): collagen type IV alpha 6 chain [K06237]
  COL4A5 (100357427): collagen type IV alpha 5 chain [K06237]
  COL4A4 (100357900): collagen type IV alpha 4 chain [K06237]
  COL4A1 (100358256): collagen type IV alpha 1 chain [K06237]
  COL4A2 (100358522): collagen type IV alpha 2 chain [K06237]
  COL4A3 (108176892): collagen type IV alpha 3 chain [K06237]
  LAMA3 (100346886): laminin subunit alpha 3 [K06240]
  LAMA5 (103347398): laminin subunit alpha 5 [K06240]
  LAMA4 (108177458): laminin subunit alpha 4 [K06241]
  LAMB2 (100009388): laminin subunit beta 2 [K06243]
  LAMB3 (100342905): laminin subunit beta 3 [K06244]
  LAMC3 (103345292): laminin subunit gamma 3 [K06247]
  CD1E (100008782): T-cell surface glycoprotein CD1e, membrane-associated [K06448]
  CD1A (100009419): T-cell surface glycoprotein CD1c precursor [K06448]
  CD1A (100037708): T-cell surface glycoprotein CD1a precursor [K06448]
  CD1B (100037709): T-cell surface glycoprotein CD1b precursor [K06448]
  CD1D (100301530): antigen-presenting glycoprotein CD1d precursor [K06448]
  100356376: T-cell surface glycoprotein CD1a isoform X1 [K06448]
  ITGAM (100351865): integrin alpha-M [K06461]
  ITGB2 (100339049): integrin subunit beta 2 [K06464]
  IGGC (100009097): Ig gamma chain [K06856]
  100351810: uncharacterized LOC100351810 [K06856]
  IGHM (100352996): Ig heavy chain V-III region 23 [K06856]
  100353328: Ig heavy chain V-II region SESS [K06856]
  100353656: uncharacterized LOC100353656 [K06856]
  103345968: uncharacterized LOC103345968 [K06856]
  103345969: uncharacterized LOC103345969 [K06856]
  IGH (103345989): Ig heavy chain V-III region 23 [K06856]
  103346899: uncharacterized LOC103346899 [K06856]
  103347021: Ig heavy chain Mem5-like [K06856]
  103347112: uncharacterized LOC103347112 [K06856]
  IGHM (103347220): uncharacterized LOC103347220 [K06856]
  RAB5A (100350923): RAB5A, member RAS oncogene family [K07887]
  RAB5B (100348306): RAB5B, member RAS oncogene family [K07888]
  127487421: ras-related protein Rab-5B [K07888]
  RAB5C (100348021): RAB5C, member RAS oncogene family [K07889]
  RAB7A (100008682): ras-related protein Rab-7a [K07897; EC 3.6.5.2]
  100350986: ras-related protein Rab-7a-like [K07897; EC 3.6.5.2]
  RAB7B (103350994): ras-related protein Rab-7b [K07898]
  103347035: adenylate cyclase type 1 [K08041; EC 4.6.1.1]
  CXCL8 (100009129): C-X-C motif chemokine ligand 8 [K10030]
  TLR2 (100009578): toll like receptor 2 [K10159]
  TLR4 (100009497): toll like receptor 4 [K10160]
  NOS2 (100008833): nitric oxide synthase 2 [K13241; EC 1.14.13.39]
  PRDX1 (100347160): peroxiredoxin-1 [K13279; EC 1.11.1.24]
  100350232: peroxiredoxin-1-like [K13279; EC 1.11.1.24]
  TGFB1 (100008645): transforming growth factor beta-1 [K13375]
  100352301: transforming growth factor beta-1 [K13375]
  100352552: transforming growth factor beta-1 [K13375]
  100352810: transforming growth factor beta-1 [K13375]
  100353067: transforming growth factor beta-1 [K13375]
  103345448: transforming growth factor beta-1 [K13375]
  103345451: transforming growth factor beta-1 [K13375]
  103345452: transforming growth factor beta-1-like [K13375]
  108175468: transforming growth factor beta-1-like [K13375]
  TGFB2 (100009371): transforming growth factor beta 2 [K13376]
  TGFB3 (100358982): transforming growth factor beta 3 [K13377]
  SERPINB13 (100328644): serpin B [K13963]
  SERPINB10 (100328648): serpin B [K13963]
  100339150: serpin B [K13963]
  SERPINB6 (100350293): serpin B [K13963]
  SERPINB9 (100350531): serpin B [K13963]
  PRKCB (100037719): protein kinase [K19662; EC 2.7.11.13]
  PRKCG (100009102): protein kinase [K19663; EC 2.7.11.13]
  COL3A1 (100009177): collagen alpha-1(III) chain [K19720]
